MapMan bin: Protein biosynthesis > ribosome biogenesis > small ribosomal subunit (SSU) > SSU proteome > component RPS19
Species: Olea europaea
Database: MapMan bin assignment (PLAZA 5.0)
Identifier: 17.1.3.1.21
Parent bin: Protein biosynthesis > ribosome biogenesis > small ribosomal subunit (SSU) > SSU proteome

Genes assigned to this bin (4):
Oeu000864.1, Oeu007058.1, Oeu010245.1, Oeu023712.1
